One subsystem of EMBL GEMs Chryseobacterium arachidis DSM 27619, a genome-scale metabolic model of Chryseobacterium arachidis DSM 27619: 43 reactions and 18 genes.
The model file names no subsystems; reactions are grouped by the subsystem or pathway that their identifiers have in BiGG, VMH, KEGG or MetaCyc, so a group may be only a fragment of its pathway.

1. Acetaldehyde reversible transport
   Acetaldehyde [extracellular space] ⇌ Acetaldehyde [cytosol]
   Genes: none (spontaneous)

2. 2 oxoglutarate reversible transport via symport
   2-Oxoglutarate [extracellular space] + H+ [extracellular space] ⇌ 2-Oxoglutarate [cytosol] + H+ [cytosol]
   Genes: WP_072953160.1

3. L arganine reversible transport via proton symport
   L-Arginine [extracellular space] + H+ [extracellular space] → L-Arginine [cytosol] + H+ [cytosol]
   Genes: WP_083531574.1

4. ARGtiDF
   L-Arginine [extracellular space] ⇌ L-Arginine [cytosol]
   Genes: WP_083531574.1

5. Aspartate transport via proton symport (2 H)
   L-Aspartate [extracellular space] + 2 H+ [extracellular space] → L-Aspartate [cytosol] + 2 H+ [cytosol]
   Genes: WP_072953042.1

6. Benzoate transport (diffusion)
   Benzoate [extracellular space] ⇌ Benzoate [cytosol]
   Genes: none (spontaneous)

7. CO2 transporter via diffusion
   CO2 [extracellular space] ⇌ CO2 [cytosol]
   Genes: none (spontaneous)

8. Deoxyadenosine transport in via proton symport
   Deoxyadenosine [extracellular space] + H+ [extracellular space] → Deoxyadenosine [cytosol] + H+ [cytosol]
   Genes: WP_072956074.1

9. Deoxycytidine transport in via proton symport
   Deoxycytidine [extracellular space] + H+ [extracellular space] → Deoxycytidine [cytosol] + H+ [cytosol]
   Genes: WP_072956074.1

10. Deoxyguanosine transport in via proton symport
   Deoxyguanosine [extracellular space] + H+ [extracellular space] → Deoxyguanosine [cytosol] + H+ [cytosol]
   Genes: WP_072956074.1

11. Deoxyinosine transport in via proton symport
   Deoxyinosine [extracellular space] + H+ [extracellular space] → Deoxyinosine [cytosol] + H+ [cytosol]
   Genes: WP_072956074.1

12. Deoxyribose transport via ABC system
   ATP [cytosol] + H2O [cytosol] + Deoxyribose [extracellular space] → ADP [cytosol] + H+ [cytosol] + Phosphate [cytosol] + Deoxyribose [cytosol]

13. Deoxyuridine transport in via proton symport
   Deoxyuridine [extracellular space] + H+ [extracellular space] → Deoxyuridine [cytosol] + H+ [cytosol]
   Genes: WP_072956074.1

14. Ethanolamine transport via diffusion  extracellular
   Ethanolamine [extracellular space] ⇌ Ethanolamine [cytosol]

15. L-fucose transport via proton symport
   L-Fucose [extracellular space] + H+ [extracellular space] ⇌ L-Fucose [cytosol] + H+ [cytosol]
   Genes: WP_072953181.1

16. Fumarate transport via proton symport (2 H)
   Fumarate [extracellular space] + 2 H+ [extracellular space] → Fumarate [cytosol] + 2 H+ [cytosol]
   Genes: WP_072953042.1

17. D-glucose transport in via proton symport
   D-Glucose [extracellular space] + H+ [extracellular space] → D-Glucose [cytosol] + H+ [cytosol]
   Genes: WP_083531752.1

18. Glyceraldehyde facilitated diffusion
   D-Glyceraldehyde [extracellular space] ⇌ D-Glyceraldehyde [cytosol]

19. Glycolate transport via proton symport, reversible
   Glycolate [extracellular space] + H+ [extracellular space] ⇌ Glycolate [cytosol] + H+ [cytosol]

20. Guanosine transport in via proton symport
   Guanosine [extracellular space] + H+ [extracellular space] → Guanosine [cytosol] + H+ [cytosol]
   Genes: WP_072956074.1

21. Glutathione transport
   Reduced glutathione [extracellular space] → Reduced glutathione [cytosol]

22. H2O transport via diffusion
   H2O [extracellular space] ⇌ H2O [cytosol]
   Genes: WP_072955765.1 (can also be spontaneous)

23. H2St
   Hydrogen sulfide [extracellular space] ⇌ Hydrogen sulfide [cytosol]
   Genes: none (spontaneous)

24. L-idonate transport via proton symport, reversible, EC 3.6.3
   H+ [extracellular space] + L-Idonate [extracellular space] ⇌ H+ [cytosol] + L-Idonate [cytosol]

25. Potassium reversible transport  via proton symport
   H+ [extracellular space] + Potassium [extracellular space] → H+ [cytosol] + Potassium [cytosol]
   Genes: WP_072954530.1 or WP_072964087.1

26. Lactose transport via proton symport
   H+ [extracellular space] + Lactose [extracellular space] ⇌ H+ [cytosol] + Lactose [cytosol]

27. LYStiDF
   L-Lysine [extracellular space] ⇌ L-Lysine [cytosol]
   Genes: WP_083531574.1

28. Malate transport via proton symport (2 H)
   2 H+ [extracellular space] + L-Malate [extracellular space] → 2 H+ [cytosol] + L-Malate [cytosol]
   Genes: WP_072953042.1

29. Sodium proton antiporter  HNA is 11
   Sodium [cytosol] + H+ [extracellular space] → H+ [cytosol] + Sodium [extracellular space]
   Genes: WP_072953149.1 or WP_072960777.1 or WP_072964146.1

30. Ammonia reversible transport
   Ammonium [extracellular space] ⇌ Ammonium [cytosol]
   Genes: WP_072963897.1 (can also be spontaneous)

31. O2 transport  diffusion
   O2 [extracellular space] ⇌ O2 [cytosol]
   Genes: none (spontaneous)

32. Phosphate reversible transport via symport
   H+ [extracellular space] + Phosphate [extracellular space] ⇌ H+ [cytosol] + Phosphate [cytosol]
   Genes: WP_072962481.1

33. L proline reversible transport via proton symport
   H+ [extracellular space] + L-Proline [extracellular space] ⇌ H+ [cytosol] + L-Proline [cytosol]
   Genes: WP_072953160.1

34. Na+/Proline-L symporter
   Sodium [extracellular space] + L-Proline [extracellular space] → Sodium [cytosol] + L-Proline [cytosol]
   Genes: WP_072952594.1

35. Pyridoxine transport via diffusion
   Pyridoxine [extracellular space] ⇌ Pyridoxine [cytosol]

36. Spermidine transport out via proton antiport
   Spermidine [cytosol] + H+ [extracellular space] → H+ [cytosol] + Spermidine [extracellular space]
   Genes: WP_072953141.1

37. Succinate transport via proton symport (2 H)
   2 H+ [extracellular space] + Succinate [extracellular space] → 2 H+ [cytosol] + Succinate [cytosol]
   Genes: WP_072953042.1

38. Succinate transport via proton symport
   H+ [extracellular space] + Succinate [extracellular space] ⇌ H+ [cytosol] + Succinate [cytosol]
   Genes: WP_072959136.1

39. Urea transport via facilitate diffusion
   Urea [extracellular space] ⇌ Urea [cytosol]

40. Uridine transport in via proton symport
   H+ [extracellular space] + Uridine [extracellular space] → H+ [cytosol] + Uridine [cytosol]
   Genes: WP_072956074.1

41. Xanthosine transport in via proton symport
   H+ [extracellular space] + Xanthosine [extracellular space] ⇌ H+ [cytosol] + Xanthosine [cytosol]
   Genes: WP_072956074.1

42. Ornithine transport via diffusion
   Ornithine [extracellular space] ⇌ Ornithine [cytosol]
   Genes: WP_083531574.1

43. Putrescine/ornithine antiporter
   Ornithine [cytosol] + Putrescine [extracellular space] ⇌ Putrescine [cytosol] + Ornithine [extracellular space]
   Genes: WP_072956031.1

Subsystem: Transport, extracellular